Lysine biosynthesis - Gordonia phthalatica
KEGG pathway goq00300
Organism: Gordonia phthalatica (Prokaryotes > Bacteria > Actinomycetota > Gordonia)
Genes are placed on KEGG's reference pathway by orthology. The organism may not use every step.
Class: Metabolism > Amino acid metabolism

[Lysine biosynthesis, succinyl-DAP pathway, aspartate => lysine (module M00016, complete in this genome)]
1. L-Aspartate => 4-Phospho-L-aspartate. ATP + L-Aspartate <=> ADP + 4-Phospho-L-aspartate (R00480, EC 2.7.2.4). Catalysed by aspartate kinase: ACH46_01880.
2. 4-Phospho-L-aspartate => L-Aspartate 4-semialdehyde. L-Aspartate 4-semialdehyde + Orthophosphate + NADP+ <=> 4-Phospho-L-aspartate + NADPH + H+ (R02291, EC 1.2.1.11). Catalysed by aspartate-semialdehyde dehydrogenase: ACH46_01885.
3. L-Aspartate 4-semialdehyde => (2S,4S)-4-Hydroxy-2,3,4,5-tetrahydrodipicolinate. L-Aspartate 4-semialdehyde + Pyruvate <=> (2S,4S)-4-Hydroxy-2,3,4,5-tetrahydrodipicolinate + H2O (R10147, EC 4.3.3.7). Catalysed by 4-hydroxy-tetrahydrodipicolinate synthase: ACH46_08980, ACH46_04805.
4. (2S,4S)-4-Hydroxy-2,3,4,5-tetrahydrodipicolinate => 2,3,4,5-Tetrahydrodipicolinate. 2,3,4,5-Tetrahydrodipicolinate + NAD+ + H2O <=> (2S,4S)-4-Hydroxy-2,3,4,5-tetrahydrodipicolinate + NADH + H+ (R04198, EC 1.17.1.8). Catalysed by 4-hydroxy-tetrahydrodipicolinate reductase: ACH46_08830. Alternatively: 2,3,4,5-Tetrahydrodipicolinate + NADP+ + H2O <=> (2S,4S)-4-Hydroxy-2,3,4,5-tetrahydrodipicolinate + NADPH + H+ (R04199, EC 1.17.1.8). Catalysed by 4-hydroxy-tetrahydrodipicolinate reductase: ACH46_08830.
5. 2,3,4,5-Tetrahydrodipicolinate => N-Succinyl-2-L-amino-6-oxoheptanedioate. Succinyl-CoA + 2,3,4,5-Tetrahydrodipicolinate + H2O <=> CoA + N-Succinyl-2-L-amino-6-oxoheptanedioate (R04365, EC 2.3.1.117). Catalysed by 2,3,4,5-tetrahydropyridine-2,6-dicarboxylate N-succinyltransferase: ACH46_05925.
6. N-Succinyl-2-L-amino-6-oxoheptanedioate <=> N-Succinyl-LL-2,6-diaminoheptanedioate. N-Succinyl-LL-2,6-diaminoheptanedioate + 2-Oxoglutarate <=> N-Succinyl-2-L-amino-6-oxoheptanedioate + L-Glutamate (R04475, EC 2.6.1.17). Catalysed by acetylornithine/N-succinyldiaminopimelate aminotransferase: ACH46_11815; N-succinyldiaminopimelate aminotransferase: ACH46_03815.
7. N-Succinyl-LL-2,6-diaminoheptanedioate => LL-2,6-Diaminoheptanedioate. N-Succinyl-LL-2,6-diaminoheptanedioate + H2O <=> Succinate + LL-2,6-Diaminoheptanedioate (R02734, EC 3.5.1.18). Catalysed by succinyl-diaminopimelate desuccinylase: ACH46_05930, ACH46_18075.
8. LL-2,6-Diaminoheptanedioate <=> meso-2,6-Diaminoheptanedioate (R02735, EC 5.1.1.7). Catalysed by diaminopimelate epimerase: ACH46_09100.
9. meso-2,6-Diaminoheptanedioate => L-Lysine. meso-2,6-Diaminoheptanedioate <=> L-Lysine + CO2 (R00451, EC 4.1.1.20). Catalysed by diaminopimelate decarboxylase: ACH46_07150.

[Further reactions]
* L-2-Amino-6-oxoheptanedioate <=> meso-2,6-Diaminoheptanedioate. meso-2,6-Diaminoheptanedioate + NADP+ + H2O <=> L-2-Amino-6-oxoheptanedioate + Ammonia + NADPH + H+ (R02755, EC 1.4.1.16). Catalysed by diaminopimelate dehydrogenase: ACH46_00380.
* meso-2,6-Diaminoheptanedioate => UDP-N-acetylmuramoyl-L-alanyl-gamma-D-glutamyl-meso-2,6-diaminopimelate. ATP + UDP-N-acetylmuramoyl-L-alanyl-D-glutamate + meso-2,6-Diaminoheptanedioate <=> ADP + Orthophosphate + UDP-N-acetylmuramoyl-L-alanyl-gamma-D-glutamyl-meso-2,6-diaminopimelate (R02788, EC 6.3.2.13). Catalysed by UDP-N-acetylmuramoyl-L-alanyl-D-glutamate--2,6-diaminopimelate ligase: ACH46_12505.
* UDP-N-acetylmuramoyl-L-alanyl-gamma-D-glutamyl-meso-2,6-diaminopimelate => UDP-N-acetylmuramoyl-L-alanyl-D-glutamyl-6-carboxy-L-lysyl-D-alanyl-D-alanine. ATP + UDP-N-acetylmuramoyl-L-alanyl-gamma-D-glutamyl-meso-2,6-diaminopimelate + D-Alanyl-D-alanine <=> ADP + Orthophosphate + UDP-N-acetylmuramoyl-L-alanyl-D-glutamyl-6-carboxy-L-lysyl-D-alanyl-D-alanine (R04617, EC 6.3.2.10). Catalysed by UDP-N-acetylmuramoyl-tripeptide--D-alanyl-D-alanine ligase: ACH46_01620.
* L-Homoserine <=> L-Aspartate 4-semialdehyde. L-Homoserine + NAD+ <=> L-Aspartate 4-semialdehyde + NADH + H+ (R01773, EC 1.1.1.3). Catalysed by homoserine dehydrogenase: ACH46_07155.
* L-Homoserine <=> L-Aspartate 4-semialdehyde. L-Homoserine + NADP+ <=> L-Aspartate 4-semialdehyde + NADPH + H+ (R01775, EC 1.1.1.3). Catalysed by homoserine dehydrogenase: ACH46_07155.

[Compounds on the reference map, across all species]
Acetyl-CoA; 2-Oxoglutarate; L-Lysine; L-Aspartate; L-Homoserine; 2-Oxoadipate; L-Aspartate 4-semialdehyde; N6-(L-1,3-Dicarboxypropyl)-L-lysine; LL-2,6-Diaminoheptanedioate; meso-2,6-Diaminoheptanedioate; L-2-Aminoadipate; (R)-2-Hydroxybutane-1,2,4-tricarboxylate; 4-Phospho-L-aspartate; L-2-Amino-6-oxoheptanedioate; 2,3,4,5-Tetrahydrodipicolinate; (Z)-But-1-ene-1,2,4-tricarboxylate; L-2-Aminoadipate 6-semialdehyde; N6-Acetyl-LL-2,6-diaminoheptanedioate; N-Succinyl-LL-2,6-diaminoheptanedioate; N-Succinyl-2-L-amino-6-oxoheptanedioate; UDP-N-acetylmuramoyl-L-alanyl-gamma-D-glutamyl-meso-2,6-diaminopimelate; UDP-N-acetylmuramoyl-L-alanyl-D-glutamyl-6-carboxy-L-lysyl-D-alanyl-D-alanine; alpha-Aminoadipoyl-S-acyl enzyme; N-Acetyl-L-2-amino-6-oxopimelate; L-2-Aminoadipate adenylate; Homoisocitrate; L-Pyrrolysine; LysW-gamma-L-alpha-aminoadipate; LysW-gamma-L-alpha-aminoadipyl 6-phosphate; LysW-gamma-L-alpha-aminoadipate 6-semialdehyde; LysW-gamma-L-lysine; (2S,4S)-4-Hydroxy-2,3,4,5-tetrahydrodipicolinate; (2R,3R)-3-Methylornithine; (2R,3R)-3-Methylornithinyl-N6-lysine; (2R,3R)-3-Methylglutamyl-5-semialdehyde-N6-lysine

[Modules complete in this genome]
* Lysine biosynthesis, DAP dehydrogenase pathway, aspartate => lysine (M00526)
* Lysine biosynthesis, succinyl-DAP pathway, aspartate => lysine (M00016)

[Related pathways]
* Glycolysis / Gluconeogenesis; Citrate cycle (TCA cycle); Alanine, aspartate and glutamate metabolism; Glycine, serine and threonine metabolism; Lysine degradation; Peptidoglycan biosynthesis; Pyruvate metabolism
